# RNA processing > organelle machinery > pre-mRNA splicing > plastidial RNA splicing > group-II intron splicing > ribonuclease (RNC1)

Organism: Magnolia biondii
Source: MapMan bin assignment (PLAZA 5.0)

Genes assigned to this bin (1):
- MBI19_g10811_MAGBIO

Identifier: 16.11.4.1.1.2
Parent bin: RNA processing > organelle machinery > pre-mRNA splicing > plastidial RNA splicing > group-II intron splicing
